Elastic fibre formation

Organism: Bos taurus
Source: Reactome R-BTA-1566948; GO: extracellular matrix organization (GO:0030198)

Inferred computationally, by protein orthology, from the curated human pathway; names of forms and residue numbers follow that pathway's proteins.

Parent pathway: Extracellular matrix organization
Contains the pathways:
- Molecules associated with elastic fibres

Evidence (PubMed): 19037100, 1689758, 12124775, 12837131, 11726670, 18363569, 10636927, 3805787, 20527981, 17498549, 14648756, 16261592, 7086186, 8397814, 12807887, 8458869, 4847581, 12082143, 11805835, 14962672, 8617364, 11461921, 12598898, 8120105, 11723132, 8226106, 17669641, 14701737, 17098192, 15148686, 8617764, 11805834, 14597767, 1348714, 22921888, 15790312, 10419484, 18547105, 15837523, 9431995, 16909208, 17158461

Steps in order:

1. Fibrillin C-terminal processing
Equation: Profibrillins => Fibrillin peptides + Fibrillin C-term fragments
Compartment: extracellular region
Enzyme or catalyst: FURIN [plasma membrane], serine-type endopeptidase activity (EC 3.4.21.-)
Where:
  Profibrillins = any of Fibrillin-1 (FBN1), FBN2, A0A3Q1LKJ4
  Fibrillin peptides = any of FBN1(45-2731), FBN2(29-2779), FBN3(32-2689) homologue A0A3Q1LKJ4
  Fibrillin C-term fragments = any of FBN1(2732-2871), FBN2(2780-2912), FBN3(2690-2809) homologue A0A3Q1LKJ4
Evidence (PubMed): 14523997, 10085138, 10547375, 10198291, 10593987
Leads to: step 2

2. Fibrillin microfibril assembly
Equation: Fibrillin peptides => Fibrillin 1,2,(3)
Compartment: extracellular region
Where:
  Fibrillin 1,2,(3) = any of Fibrillin-1, Fibrillin-2, Fibrillin-3
Evidence (PubMed): 11461921, 10504303, 10936461, 12082143, 10359653, 18363569, 8617764, 10636927, 18448684
Leads to: step 4, step 3

3. MFAP2, MFAP5 bind microfibrils
Equation: MFAP2, MFAP5 + Fibrillin 1,2,(3) => Fibrilins:MFAP2,MFAP5
Compartment: extracellular region
Where:
  MFAP2, MFAP5 = any of A0A3Q1LL69, MFAP5
  Fibrilins:MFAP2,MFAP5 = complex of MFAP2, MFAP5, Fibrillin 1,2,(3)
Evidence (PubMed): 9671438, 2647740, 11481325, 10793130, 18625713
Leads to: step 6

4. Fibrillin-1 binds integrins
Equation: Fibrilin-binding integrins [plasma membrane] + Fibrillin-1 [extracellular region] => Fibrilin-1:Fibrilin-binding integrins [plasma membrane]
Where:
  Fibrilin-binding integrins = any of Integrin alphaVbeta3, Integrin alphaVbeta6, Integrin alpha5beta1
  Integrin alphaVbeta3 = complex of ITGAV(31-1048), ITGB3
  Integrin alphaVbeta6 = complex of ITGAV(31-1048), ITGB6
  Integrin alpha5beta1 = complex of ITGA5(42-894), ITGB1
  Fibrilin-1:Fibrilin-binding integrins = complex of Fibrilin-binding integrins, Fibrillin-1
Evidence (PubMed): 8617364, 12807887, 18363569

5. Tropoelastin forms aggregate globules
Equation: 10 ELN => Tropoelastin aggregate
Compartment: extracellular region
Where:
  Tropoelastin aggregate = complex of 10 ELN
Evidence (PubMed): 18468477, 21081222, 16192266, 16906757, 15172035
Leads to: step 6

6. Tropoelastin associates with microfibrils
Equation: FBLN5 + Tropoelastin aggregate + Fibrilins:MFAP2,MFAP5 => Fibrillins:MFAP2,MFAP5:Tropoelastin aggregate
Compartment: extracellular region
Where:
  Fibrillins:MFAP2,MFAP5:Tropoelastin aggregate = complex of FBLN5, Tropoelastin aggregate, Fibrilins:MFAP2,MFAP5
Evidence (PubMed): 18468477, 17459412, 16042404, 19798595, 14701737, 17130242, 17371835, 19167375, 11805834, 15790312, 16331676, 8458869, 16906757
Leads to: step 7

7. Elastin cross-linking by lysyl oxidase
Equation: Fibrillins:MFAP2,MFAP5:Tropoelastin aggregate => Elastic fibre
Compartment: extracellular region
Enzyme or catalyst: Lysyl oxidases:Cu2+, protein-lysine 6-oxidase activity (EC 1.4.3.13)
Where:
  Elastic fibre = complex of Fibrilins:MFAP2,MFAP5, Elastin
  Lysyl oxidases:Cu2+ = complex of Lysyl oxidases, Cu2+
  Lysyl oxidases = any of LOX, LOXL1, LOXL2(?-774), LOXL3(?-753), LOXL4(?-756)
Evidence (PubMed): 6123066, 16909208, 16906757

Genes (sub-pathways included) (37): A0A3Q1LKJ4, A0A3Q1LL69, A0A3Q1MT97, BMP10, BMP2, BMP4, BMP7, EFEMP2, ELN, FBLN5, FBN1, FBN2, FURIN, GDF5, ITGA5, ITGAV, ITGB1, ITGB3, ITGB5, ITGB6, ITGB8, LOX, LOXL1, LOXL2, LOXL3, LOXL4, LTBP1, LTBP2, LTBP3, LTBP4, MFAP3, MFAP4, MFAP5, TGFB1, TGFB2, TGFB3, VTN